D-tagatose 6-phosphate degradation in Heliorestis acidaminivorans

Class: Carbohydrate metabolism. Proteins placed by automatic annotation (unreviewed entries).

Sub-pathway: D-glyceraldehyde 3-phosphate and glycerone phosphate from D-tagatose 6-phosphate
Step 1 of 2: tagatose-6-phosphate kinase (EC 2.7.1.144). Genes: pfkB (F9B85_09870, A0A6I0F4H7)
  D-tagatofuranose 6-phosphate + ATP = D-tagatofuranose 1,6-bisphosphate + ADP + H(+) [RHEA:12420]
